Organism: Mus musculus (translated from human by orthology)
Evidence: text mining, prediction, high-throughput screens or automatic expansion of pathway diagrams; not curated as such by hand

Text-mined or predicted regulation:
E2f4 (Transcription factor E2F4) regulates transcription of [this gene product] [HTRIdb, PAZAR, DoRothEA confidence D; PMID 17531812]
Transcription factors without a cited paper, each regulates transcription of [this gene product]: Ctcf, Ets1, Fos, Foxa1, Gata3, Hnf4a, Stat1, Tfap2c, Vdr [PAZAR, DoRothEA confidence D]; E2f1 [ARACNe-GTEx, PAZAR, DoRothEA confidence D]; Maff [HOCOMOCO, JASPAR, ReMap, DoRothEA confidence C]; Mafk [HOCOMOCO, ReMap, DoRothEA confidence C]; Six5 [ENCODE-proximal]; Zfp110, Zfp369, Znf318 [ReMap, DoRothEA confidence D]

Target: Ccdc150
Identifier: Q8CDI7
Protein name: Coiled-coil domain-containing protein 150